Coenzyme metabolism > iron-sulfur cluster assembly machinery > mitochondrial ISC system > assembly phase > frataxin
Vanilla planifolia, MapMan bin assignment (PLAZA 5.0)

Identifier: 7.11.2.1.3
Parent bin: Coenzyme metabolism > iron-sulfur cluster assembly machinery > mitochondrial ISC system > assembly phase

Genes assigned to this bin (1):
- HPP92_008010
